# Protein translocation > chloroplast > inner envelope TIC translocation system > redox regulon complex > component Tic55

Organism: Lactuca sativa
Source: MapMan bin assignment (PLAZA 5.0)

Genes assigned to this bin (1):
- Lsat_1_v5_gn_3_22540

Identifier: 23.1.3.5.2
Parent bin: Protein translocation > chloroplast > inner envelope TIC translocation system > redox regulon complex
